Exchange and demand reactions in unclassified Eisenbergiella (metagenomic species pangenome msp_0085)
Subsystem of Gut microbiome atlas model msp_0085, a genome-scale metabolic model of unclassified Eisenbergiella (metagenomic species pangenome msp_0085). It holds 151 reactions.

Boundary reactions, boundary, both ways: Cl-; Cu2+; Mg; Ca2+; H2O; H2; Fe2+; fe3; L-Alanine; L-Arginine; L-Asparagine; L-Aspartate; L-Cysteine; L-Glutamate; L-Glutamine; L-Histidine; L-Isoleucine; L-Leucine; L-Lysine; L-Methionine; L-Phenylalanine; L-Threonine; L-Tryptophan; L-Tyrosine; L-Valine; Glycine; L-Proline; Mn2+; Co2+; Folate; H+; Zn2+; L-Serine.

Boundary reactions, boundary, enters the system: Sulfate; Phosphate; D-Glucose; Adenosine; AMP; Deoxyadenosine; Deoxycytidine; D-Ribose; Heme; HYXN; Inosine; LACT; L-Arabinose; Maltose; Niacin; Pyridoxal; Riboflavin; Sucrose; Thyminose; Uracil; Uridine; D-Arabinose; PAN; D-Fructose; D-Mannose; L-Rhamnose; beta D-Galactose; Starch; Melibiose.

Boundary reactions, boundary, closed by default: NH3; Nitrite; O2; Amylotriose; BIOT; Cytidine; Cytosine; D-Alanine; Deoxyguanosine; Deoxyinosine; Deoxyuridine; D-Serine; GLUM; Glycerol; GSH; Guanine; Homocysteine; L-Inositol; Ornithine; PPi; XAN; (R)-3-Hydroxybutanoate; 5'-Deoxyadenosine; BET; Calomide; Carnosine; Cbl; Citrate; Cys-Gly; Dulcose; Glycolaldehyde; Maltohexaose; Methanol; N-Acetyl-D-glucosamine; PM; Putrescine; Salicin; Sorbitol; Spermidine; Taurine; Thiamin; TRHL; Ursin; Oxidized glutathione; Adenine; Nicotinamide; 4-Hydroxybenzoate; D-Glutamate; Nitrate; N-Acetyl-D-mannosamine; Siroheme; Menaquinone 7; 2-Demethylmenaquinone 8; Menaquinone 8; Ubiquinone-8; ABEE; Neu5Ac; Nicotinamide ribonucleotide; 1,2-Diacyl-sn-glycerol dioctadecanoyl; Cholesterol; L-Fucose; Arabinan; Linolenate; Amylose; Linoleate; Melitose; H2O2; NO; Sulfite.

Boundary reactions, boundary, leaves the system: Biomass; Butyrate; D-Lactate; Ethanol; Formate; L-Lactate; Propionate; CO2; Acetate; Succinate; (S,S)-2,3-Butanediol; BDOH; H2S; Acetaldehyde; Choline; Acetoacetate; Formaldehyde; Fumarate; indol; Isovaleric acid.